A KEGG organism pathway
Organism: Apteryx rowi (Okarito brown kiwi) (Eukaryotes > Animals > Birds > Palaeognathae)
Projected from a reference pathway through KEGG orthologs, so not all of it need apply to this organism.

Reactions
* 1-Methylxanthine => 1-Methyluric acid. 1-Methylxanthine + H2O + Oxygen <=> 1-Methyluric acid + Hydrogen peroxide (R07942, EC 1.17.3.2). Catalysed by xanthine dehydrogenase/oxidase: XDH (112963417).
* 1,3,7-Trimethyluric acid => 3,6,8-Trimethylallantoin. 1,3,7-Trimethyluric acid + Oxygen + 2 H2O <=> 3,6,8-Trimethylallantoin + CO2 + Hydrogen peroxide (R07981, EC 1.7.3.3). Catalysed by urate oxidase: 112961906.
* 1,7-Dimethylxanthine <=> 5-Acetylamino-6-formylamino-3-methyluracil (R07940, EC 2.3.1.5). Catalysed by arylamine N-acetyltransferase: 112962676, 112962682, 112962715.
* 1,7-Dimethylxanthine => 1,7-Dimethyluric acid. 1,7-Dimethylxanthine + Oxygen + H2O <=> 1,7-Dimethyluric acid + Hydrogen peroxide (R07977, EC 1.17.3.2). Catalysed by xanthine dehydrogenase/oxidase: XDH.
* Theobromine => 3,7-Dimethyluric acid. Theobromine + H2O + Oxygen <=> 3,7-Dimethyluric acid + Hydrogen peroxide (R07978, EC 1.17.3.2). Catalysed by xanthine dehydrogenase/oxidase: XDH.
* 7-Methylxanthine => 7-Methyluric acid. 7-Methylxanthine + Oxygen + H2O <=> 7-Methyluric acid + Hydrogen peroxide (R07979, EC 1.17.3.2). Catalysed by xanthine dehydrogenase/oxidase: XDH.

The pathway described above: Caffeine metabolism - Apteryx rowi (Okarito brown kiwi)
KEGG pathway arow00232
Class: Metabolism > Biosynthesis of other secondary metabolites
